7,8-dihydroneopterin triphosphate biosynthesis in Humitalea rosea

Class: Cofactor biosynthesis. Proteins placed by automatic annotation (unreviewed entries).

Sub-pathway: 7,8-dihydroneopterin triphosphate from GTP
Step 1 of 1: GTP cyclohydrolase I (EC 3.5.4.16). Genes: folE (C8P66_109103, A0A2W7J4Q5)
  GTP + H2O = 7,8-dihydroneopterin 3'-triphosphate + formate + H(+) [RHEA:17473]
